One subsystem of EMBL GEMs Chthoniobacter flavus Ellin428, a genome-scale metabolic model of Chthoniobacter flavus Ellin428: 109 reactions and 41 genes.
The model file names no subsystems; reactions are grouped by the subsystem or pathway that their identifiers have in BiGG, VMH, KEGG or MetaCyc, so a group may be only a fragment of its pathway.

1. 3-oxoacyl-[acyl-carrier-protein] reductase (n-C4:0), EC 1.1.1.100
   Acetoacetyl-ACP + H+ + NADPH <=> (3R)-3-Hydroxyacyl-[acyl-carrier protein] + NADP+  (cytosol)
   Genes: WP_006979045.1 or WP_006983240.1

2. 3-hydroxyacyl-[acyl-carrier-protein] dehydratase (n-C4:0), EC 4.2.1.58
   (3R)-3-Hydroxyacyl-[acyl-carrier protein] => But-2-enoyl-[acyl-carrier protein] + H2O  (cytosol)
   Genes: WP_006981439.1 or WP_083805280.1

3. Enoyl-[acyl-carrier-protein] reductase (NADH) (n-C4:0), EC 2.3.1.-
   But-2-enoyl-[acyl-carrier protein] + H+ + NADH => Butyryl-ACP (n-C4:0ACP) + NAD+  (cytosol)

4. 3-oxoacyl-[acyl-carrier-protein] synthase (n-C6:0), EC 2.3.1.86
   Butyryl-ACP (n-C4:0ACP) + H+ + Malonyl-[acyl-carrier protein] => 3-Oxohexanoyl-[acyl-carrier protein] + Acyl carrier protein + CO2  (cytosol)
   Genes: WP_006981214.1 or WP_042726235.1

5. 3-oxoacyl-[acyl-carrier-protein] reductase (n-C6:0), EC 2.3.1.86
   3-Oxohexanoyl-[acyl-carrier protein] + H+ + NADPH <=> (R)-3-Hydroxyhexanoyl-[acyl-carrier protein] + NADP+  (cytosol)
   Genes: WP_006979045.1 or WP_006983240.1

6. 3-hydroxyacyl-[acyl-carrier-protein] dehydratase (n-C6:0), EC 4.2.1.59
   (R)-3-Hydroxyhexanoyl-[acyl-carrier protein] => H2O + Trans-Hex-2-enoyl-[acyl-carrier protein]  (cytosol)
   Genes: WP_006981439.1 or WP_083805280.1

7. Enoyl-[acyl-carrier-protein] reductase (NADH) (n-C6:0), EC 2.3.1.-
   H+ + NADH + Trans-Hex-2-enoyl-[acyl-carrier protein] => Hexanoyl-ACP (n-C6:0ACP) + NAD+  (cytosol)

8. 3-oxoacyl-[acyl-carrier-protein] synthase (n-C8:0), EC 2.3.1.86
   H+ + Hexanoyl-ACP (n-C6:0ACP) + Malonyl-[acyl-carrier protein] => 3-Oxooctanoyl-[acyl-carrier protein] + Acyl carrier protein + CO2  (cytosol)
   Genes: WP_006981214.1 or WP_042726235.1

9. 3-oxoacyl-[acyl-carrier-protein] reductase (n-C8:0), EC 2.3.1.86
   3-Oxooctanoyl-[acyl-carrier protein] + H+ + NADPH <=> (R)-3-Hydroxyoctanoyl-[acyl-carrier protein] + NADP+  (cytosol)
   Genes: WP_006979045.1 or WP_006983240.1

10. Acyl-[acyl-carrier-protein] synthetase (n-C14:0), EC 6.2.1.20
   Acyl carrier protein + ATP + Tetradecanoate (n-C14:0) => AMP + Myristoyl-ACP (n-C14:0ACP) + Diphosphate  (cytosol)
   Genes: WP_006982977.1

11. 3-oxoacyl-[acyl-carrier-protein] synthase (n-C16:0), EC 2.3.1.86
   H+ + Malonyl-[acyl-carrier protein] + Myristoyl-ACP (n-C14:0ACP) => 3-Oxohexadecanoyl-[acyl-carrier protein] + Acyl carrier protein + CO2  (cytosol)
   Genes: WP_006981214.1 or WP_042726235.1

12. 3-oxoacyl-[acyl-carrier-protein] reductase (n-C16:0), EC 2.3.1.86
   3-Oxohexadecanoyl-[acyl-carrier protein] + H+ + NADPH <=> R-3-hydroxypalmitoyl-[acyl-carrier protein] + NADP+  (cytosol)
   Genes: WP_006979045.1 or WP_006983240.1

13. 3-hydroxyacyl-[acyl-carrier-protein] dehydratase (n-C16:0), EC 4.2.1.59
   R-3-hydroxypalmitoyl-[acyl-carrier protein] => H2O + Trans-Hexadec-2-enoyl-[acyl-carrier protein]  (cytosol)
   Genes: WP_006981439.1 or WP_083805280.1

14. Enoyl-[acyl-carrier-protein] reductase (NADPH) (n-C16:0), EC 1.3.1.10
   H+ + NADPH + Trans-Hexadec-2-enoyl-[acyl-carrier protein] => NADP+ + Palmitoyl-ACP (n-C16:0ACP)  (cytosol)

15. 3-oxoacyl-[acyl-carrier-protein] synthase (n-C18:0), EC 2.3.1.41
   H+ + Malonyl-[acyl-carrier protein] + Palmitoyl-ACP (n-C16:0ACP) => 3-Oxooctadecanoyl-[acyl-carrier protein] + Acyl carrier protein + CO2  (cytosol)
   Genes: WP_006981214.1 or WP_042726235.1

16. 3-oxoacyl-[acyl-carrier-protein] reductase (n-C18:0), EC 1.1.1.100
   3-Oxooctadecanoyl-[acyl-carrier protein] + H+ + NADPH <=> (R)-3-Hydroxyoctadecanoyl-[acyl-carrier protein] + NADP+  (cytosol)
   Genes: WP_006979045.1 or WP_006983240.1

17. 3-hydroxyacyl-[acyl-carrier-protein] dehydratase (n-C18:0), EC 4.2.1.61
   (R)-3-Hydroxyoctadecanoyl-[acyl-carrier protein] => H2O + Trans-octadec-2-enoyl-[acyl-carrier protein]  (cytosol)
   Genes: WP_006981439.1 or WP_083805280.1

18. Enoyl-[acyl-carrier-protein] reductase (NADPH) (n-C18:0), EC 1.3.1.10
   H+ + NADPH + Trans-octadec-2-enoyl-[acyl-carrier protein] => NADP+ + Octadecanoyl-ACP (n-C18:0ACP)  (cytosol)

19. Acyl-[acyl-carrier-protein] synthetase  (n-C14:1), EC 6.2.1.20
   Acyl carrier protein + ATP + Tetradecenoate (n-C14:1) => AMP + Diphosphate + Cis-tetradec-7-enoyl-[acyl-carrier protein] (n-C14:1)  (cytosol)
   Genes: WP_006982977.1

20. 3-oxoacyl-[acyl-carrier-protein] synthase (n-C16:1), EC 2.3.1.41
   H+ + Malonyl-[acyl-carrier protein] + Cis-tetradec-7-enoyl-[acyl-carrier protein] (n-C14:1) => 3-oxo-cis-palm-9-eoyl-[acyl-carrier protein] + Acyl carrier protein + CO2  (cytosol)
   Genes: WP_006981214.1 or WP_042726235.1

21. 3-oxoacyl-[acyl-carrier-protein] reductase (n-C16:1), EC 1.1.1.100
   3-oxo-cis-palm-9-eoyl-[acyl-carrier protein] + H+ + NADPH => (R)-3-hydroxy-cis-palm-9-eoyl-[acyl-carrier protein] + NADP+  (cytosol)
   Genes: WP_006979045.1 or WP_006983240.1

22. 3-hydroxyacyl-[acyl-carrier-protein] dehydratase (n-C16:1), EC 4.2.1.61
   (R)-3-hydroxy-cis-palm-9-eoyl-[acyl-carrier protein] => H2O + Trans-3-cis-9-palmitoleoyl-[acyl-carrier protein]  (cytosol)
   Genes: WP_006981439.1 or WP_083805280.1

23. Enoyl-[acyl-carrier-protein] reductase (NADH) (n-C16:1), EC 1.3.1.9
   H+ + NADH + Trans-3-cis-9-palmitoleoyl-[acyl-carrier protein] => Cis-hexadec-9-enoyl-[acyl-carrier protein] (n-C16:1) + NAD+  (cytosol)

24. 3-oxoacyl-[acyl-carrier-protein] synthase (n-C18:1), EC 2.3.1.179
   H+ + Cis-hexadec-9-enoyl-[acyl-carrier protein] (n-C16:1) + Malonyl-[acyl-carrier protein] => 3-oxo-cis-vacc-11-enoyl-[acyl-carrier protein] + Acyl carrier protein + CO2  (cytosol)
   Genes: WP_006981214.1 or WP_042726235.1

25. 3-oxoacyl-[acyl-carrier-protein] reductase (n-C18:1), EC 1.1.1.100
   3-oxo-cis-vacc-11-enoyl-[acyl-carrier protein] + H+ + NADPH => (R)-3-hydroxy-cis-vacc-11-enoyl-[acyl-carrier protein] + NADP+  (cytosol)
   Genes: WP_006979045.1 or WP_006983240.1

26. 3-hydroxyacyl-[acyl-carrier-protein] dehydratase (n-C18:1), EC 4.2.1.61
   (R)-3-hydroxy-cis-vacc-11-enoyl-[acyl-carrier protein] => H2O + Trans-3-cis-11-vacceoyl-[acyl-carrier protein]  (cytosol)
   Genes: WP_006981439.1 or WP_083805280.1

27. Enoyl-[acyl-carrier-protein] reductase (NADH) (n-C18:1), EC 1.3.1.9
   H+ + NADH + Trans-3-cis-11-vacceoyl-[acyl-carrier protein] => NAD+ + Cis-octadec-11-enoyl-[acyl-carrier protein] (n-C18:1)  (cytosol)

28. Acyl-[acyl-carrier-protein] synthetase  (n-C16:0), EC 6.2.1.20
   Acyl carrier protein + ATP + Hexadecanoate (n-C16:0) => AMP + Palmitoyl-ACP (n-C16:0ACP) + Diphosphate  (cytosol)
   Genes: WP_006982977.1

29. Fatty-acyl-ACP hydrolase, EC 3.1.2.14
   H2O + Palmitoyl-ACP (n-C16:0ACP) => Acyl carrier protein + H+ + Hexadecanoate (n-C16:0)  (cytosol)
   Genes: WP_006982439.1

30. Acyl-[acyl-carrier-protein] synthetase  (n-C16:1)
   Acyl carrier protein + ATP + Hexadecenoate (n-C16:1) => AMP + Cis-hexadec-9-enoyl-[acyl-carrier protein] (n-C16:1) + Diphosphate  (cytosol)
   Genes: WP_006982977.1

31. Fatty-acyl-ACP hydrolase, EC 3.1.2.14
   H2O + Cis-hexadec-9-enoyl-[acyl-carrier protein] (n-C16:1) => Acyl carrier protein + H+ + Hexadecenoate (n-C16:1)  (cytosol)
   Genes: WP_006982439.1

32. Acyl-[acyl-carrier-protein] synthetase  (n-C18:1)
   Acyl carrier protein + ATP + Octadecenoate (n-C18:1) => AMP + Cis-octadec-11-enoyl-[acyl-carrier protein] (n-C18:1) + Diphosphate  (cytosol)
   Genes: WP_006982977.1

33. Acyl-[acyl-carrier-protein] synthetase  (n-C18:0), EC 6.2.1.20
   Acyl carrier protein + ATP + Octadecanoate (n-C18:0) => AMP + Octadecanoyl-ACP (n-C18:0ACP) + Diphosphate  (cytosol)
   Genes: WP_006982977.1

34. Acyl-[acyl-carrier-protein] synthetase  (n-C12:0), EC 6.2.1.
   Acyl carrier protein + ATP + Dodecanoate (n-C12:0) => AMP + Dodecanoyl-ACP (n-C12:0ACP) + Diphosphate  (cytosol)
   Genes: WP_006982977.1

35. 3-oxoacyl-[acyl-carrier-protein] synthase (n-C14:0), EC 2.3.1.86
   Dodecanoyl-ACP (n-C12:0ACP) + H+ + Malonyl-[acyl-carrier protein] => 3-Oxotetradecanoyl-[acyl-carrier protein] + Acyl carrier protein + CO2  (cytosol)
   Genes: WP_006981214.1 or WP_042726235.1

36. 3-oxoacyl-[acyl-carrier-protein] reductase (n-C14:0), EC 2.3.1.86
   3-Oxotetradecanoyl-[acyl-carrier protein] + H+ + NADPH <=> (R)-3-Hydroxytetradecanoyl-[acyl-carrier protein] + NADP+  (cytosol)
   Genes: WP_006979045.1 or WP_006983240.1

37. 3-hydroxyacyl-[acyl-carrier-protein] dehydratase (n-C14:0), EC 4.2.1.59
   (R)-3-Hydroxytetradecanoyl-[acyl-carrier protein] => H2O + Trans-Tetradec-2-enoyl-[acyl-carrier protein]  (cytosol)
   Genes: WP_006981439.1 or WP_083805280.1

38. Enoyl-[acyl-carrier-protein] reductase (NADH) (n-C14:0), EC 2.3.1.-
   H+ + NADH + Trans-Tetradec-2-enoyl-[acyl-carrier protein] => Myristoyl-ACP (n-C14:0ACP) + NAD+  (cytosol)

39. Fatty-acyl-ACP hydrolase, EC 3.1.2.14
   H2O + Myristoyl-ACP (n-C14:0ACP) => Acyl carrier protein + H+ + Tetradecanoate (n-C14:0)  (cytosol)
   Genes: WP_006982439.1

40. Acyl-[acyl-carrier-protein] synthetase  (n-C10:0), EC 6.2.1.20
   Acyl carrier protein + ATP + Decanoate (n-C10:0) => AMP + Decanoyl-ACP (n-C10:0ACP) + Diphosphate  (cytosol)
   Genes: WP_006982977.1

41. 3-oxoacyl-[acyl-carrier-protein] synthase (n-C12:0), EC 2.3.1.86
   Decanoyl-ACP (n-C10:0ACP) + H+ + Malonyl-[acyl-carrier protein] => 3-Oxododecanoyl-[acyl-carrier protein] + Acyl carrier protein + CO2  (cytosol)
   Genes: WP_006981214.1 or WP_042726235.1

42. 3-oxoacyl-[acyl-carrier-protein] reductase (n-C12:0), EC 2.3.1.86
   3-Oxododecanoyl-[acyl-carrier protein] + H+ + NADPH <=> (R)-3-Hydroxydodecanoyl-[acyl-carrier protein] + NADP+  (cytosol)
   Genes: WP_006979045.1 or WP_006983240.1

43. 3-hydroxyacyl-[acyl-carrier-protein] dehydratase (n-C12:0), EC 4.2.1.59
   (R)-3-Hydroxydodecanoyl-[acyl-carrier protein] => H2O + Trans-Dodec-2-enoyl-[acyl-carrier protein]  (cytosol)
   Genes: WP_006981439.1 or WP_083805280.1

44. Enoyl-[acyl-carrier-protein] reductase (NADH) (n-C12:0), EC 2.3.1.-
   H+ + NADH + Trans-Dodec-2-enoyl-[acyl-carrier protein] => Dodecanoyl-ACP (n-C12:0ACP) + NAD+  (cytosol)

45. Fatty-acyl-ACP hydrolase, EC 3.1.2.21
   Dodecanoyl-ACP (n-C12:0ACP) + H2O => Acyl carrier protein + Dodecanoate (n-C12:0) + H+  (cytosol)
   Genes: WP_006982439.1

46. Acyl-[acyl-carrier-protein] synthetase  (n-C8:0), EC 6.2.1.
   Acyl carrier protein + ATP + Octanoate (n-C8:0) => AMP + Octanoyl-ACP (n-C8:0ACP) + Diphosphate  (cytosol)
   Genes: WP_006982977.1

47. 3-oxoacyl-[acyl-carrier-protein] synthase (n-C10:0), EC 2.3.1.86
   H+ + Malonyl-[acyl-carrier protein] + Octanoyl-ACP (n-C8:0ACP) => 3-Oxodecanoyl-[acyl-carrier protein] + Acyl carrier protein + CO2  (cytosol)
   Genes: WP_006981214.1 or WP_042726235.1

48. 3-oxoacyl-[acyl-carrier-protein] reductase (n-C10:0), EC 2.3.1.86
   3-Oxodecanoyl-[acyl-carrier protein] + H+ + NADPH <=> (R)-3-Hydroxydecanoyl-[acyl-carrier protein] + NADP+  (cytosol)
   Genes: WP_006979045.1 or WP_006983240.1

49. 3-hydroxyacyl-[acyl-carrier-protein] dehydratase (n-C10:0), EC 4.2.1.59
   (R)-3-Hydroxydecanoyl-[acyl-carrier protein] => H2O + Trans-Dec-2-enoyl-[acyl-carrier protein]  (cytosol)
   Genes: WP_006981439.1 or WP_083805280.1

50. Trans-2-decenoyl-ACP isomerase
   Trans-Dec-2-enoyl-[acyl-carrier protein] <=> Cis-dec-3-enoyl-[acyl-carrier protein] (n-C10:1)  (cytosol)
   Genes: WP_006981439.1

51. 3-oxoacyl-[acyl-carrier-protein] synthase (n-C12:1), EC 2.3.1.41
   Cis-dec-3-enoyl-[acyl-carrier protein] (n-C10:1) + H+ + Malonyl-[acyl-carrier protein] => 3-oxo-cis-dodec-5-enoyl-[acyl-carrier protein] + Acyl carrier protein + CO2  (cytosol)
   Genes: WP_006981214.1 or WP_042726235.1

52. 3-oxoacyl-[acyl-carrier-protein] reductase (n-C12:1), EC 1.1.1.100
   3-oxo-cis-dodec-5-enoyl-[acyl-carrier protein] + H+ + NADPH => (R)-3-hydroxy-cis-dodec-5-enoyl-[acyl-carrier protein] + NADP+  (cytosol)
   Genes: WP_006979045.1 or WP_006983240.1

53. 3-hydroxyacyl-[acyl-carrier-protein] dehydratase (n-C12:1), EC 4.2.1.61
   (R)-3-hydroxy-cis-dodec-5-enoyl-[acyl-carrier protein] => H2O + Trans-3-cis-5-dodecenoyl-[acyl-carrier protein]  (cytosol)
   Genes: WP_006981439.1 or WP_083805280.1

54. Enoyl-[acyl-carrier-protein] reductase (NADH) (n-C12:1), EC 1.3.1.9
   H+ + NADH + Trans-3-cis-5-dodecenoyl-[acyl-carrier protein] => Cis-dodec-5-enoyl-[acyl-carrier protein] (n-C12:1) + NAD+  (cytosol)

55. 3-oxoacyl-[acyl-carrier-protein] synthase (n-C14:1), EC 2.3.1.41
   Cis-dodec-5-enoyl-[acyl-carrier protein] (n-C12:1) + H+ + Malonyl-[acyl-carrier protein] => 3-oxo-cis-myristol-7-eoyl-[acyl-carrier protein] + Acyl carrier protein + CO2  (cytosol)
   Genes: WP_006981214.1 or WP_042726235.1

56. 3-oxoacyl-[acyl-carrier-protein] reductase (n-C14:1), EC 1.1.1.100
   3-oxo-cis-myristol-7-eoyl-[acyl-carrier protein] + H+ + NADPH => (R)-3-hydroxy-cis-myristol-7-eoyl-[acyl-carrier protein] + NADP+  (cytosol)
   Genes: WP_006979045.1 or WP_006983240.1

57. 3-hydroxyacyl-[acyl-carrier-protein] dehydratase (n-C14:1), EC 4.2.1.61
   (R)-3-hydroxy-cis-myristol-7-eoyl-[acyl-carrier protein] => H2O + Trans-3-cis-7-myristoleoyl-[acyl-carrier protein]  (cytosol)
   Genes: WP_006981439.1 or WP_083805280.1

58. Enoyl-[acyl-carrier-protein] reductase (NADH) (n-C14:1), EC 1.3.1.9
   H+ + NADH + Trans-3-cis-7-myristoleoyl-[acyl-carrier protein] => NAD+ + Cis-tetradec-7-enoyl-[acyl-carrier protein] (n-C14:1)  (cytosol)

59. Fatty-acyl-ACP hydrolase, EC 3.1.2.14
   H2O + Cis-tetradec-7-enoyl-[acyl-carrier protein] (n-C14:1) => Acyl carrier protein + H+ + Tetradecenoate (n-C14:1)  (cytosol)
   Genes: WP_006982439.1

60. Fatty-acyl-ACP hydrolase, EC 3.1.2.21
   H2O + Octanoyl-ACP (n-C8:0ACP) => Acyl carrier protein + H+ + Octanoate (n-C8:0)  (cytosol)
   Genes: WP_006982439.1

61. Fatty-acyl-ACP hydrolase, EC 3.1.2.21
   Decanoyl-ACP (n-C10:0ACP) + H2O => Acyl carrier protein + Decanoate (n-C10:0) + H+  (cytosol)
   Genes: WP_006982439.1

62. D-alanine-D-alanine ligase (reversible), EC 6.3.2.4
   2 D-Alanine + ATP <=> ADP + D-Alanyl-D-alanine + H+ + Phosphate  (cytosol)
   Genes: WP_006980255.1

63. UDP-N-acetylmuramoyl-L-alanyl-D-glutamyl-meso-2,6-diaminopimeloyl-D-alanyl-D-alanine synthetase, EC 6.3.2.10
   D-Alanyl-D-alanine + ATP + UDP-N-acetylmuramoyl-L-alanyl-D-gamma-glutamyl-meso-2,6-diaminopimelate => ADP + H+ + Phosphate + UDP-N-acetylmuramoyl-L-alanyl-D-glutamyl-meso-2,6-diaminopimeloyl-D-alanyl-D-alanine  (cytosol)
   Genes: WP_006980263.1

64. Phospho-N-acetylmuramoyl-pentapeptide-transferase (meso-2,6-diaminopimelate), EC 2.7.8.13
   Undecaprenyl phosphate + UDP-N-acetylmuramoyl-L-alanyl-D-glutamyl-meso-2,6-diaminopimeloyl-D-alanyl-D-alanine => Undecaprenyl-diphospho-N-acetylmuramoyl-L-alanyl-D-glutamyl-meso-2,6-diaminopimeloyl-D-alanyl-D-alanine + UMP  (cytosol)
   Genes: WP_006980262.1

65. UDP-N-acetylglucosamine-N-acetylmuramyl-(pentapeptide)pyrophosphoryl-undecaprenol N-acetylglucosamine transferase, EC 2.4.1.227
   UDP-N-acetyl-D-glucosamine + Undecaprenyl-diphospho-N-acetylmuramoyl-L-alanyl-D-glutamyl-meso-2,6-diaminopimeloyl-D-alanyl-D-alanine => H+ + Undecaprenyl-diphospho-N-acetylmuramoyl-(N-acetylglucosamine)-L-ala-D-glu-meso-2,6-diaminopimeloyl-D-ala-D-ala + UDP  (cytosol)
   Genes: WP_006979823.1 or WP_006980258.1

66. Fatty-acid-CoA thioesterase (decanoate), EC 3.1.2.2
   Decanoyl-CoA (n-C10:0CoA) + H2O => CoA + Decanoate (n-C10:0) + H+  (cytosol)

67. Fatty-acid-CoA thioesterase (octanoate)
   H2O + Octanoyl-CoA (n-C8:0CoA) => CoA + H+ + Octanoate (n-C8:0)  (cytosol)

68. Fatty-acid-CoA ligase (dodecanoate transport via vectoral Co-A coupling)
   ATP [cytosol] + CoA [cytosol] + Dodecanoate (n-C12:0) [periplasm] + H+ [periplasm] => AMP [cytosol] + Dodecanoyl-CoA (n-C12:0CoA) [cytosol] + H+ [cytosol] + Diphosphate [cytosol]
   Genes: WP_006978821.1

69. Fatty-acid-CoA ligase (tetradecanoate transport via vectoral Co-A coupling)
   ATP [cytosol] + CoA [cytosol] + H+ [periplasm] + Tetradecanoate (n-C14:0) [periplasm] => AMP [cytosol] + H+ [cytosol] + Diphosphate [cytosol] + Tetradecanoyl-CoA (n-C14:0CoA) [cytosol]
   Genes: WP_006978821.1

70. Fatty-acid-CoA thioesterase (tetradecanoate), EC 3.1.2.2
   H2O + Tetradecanoyl-CoA (n-C14:0CoA) => CoA + H+ + Tetradecanoate (n-C14:0)  (cytosol)

71. Fatty-acid-CoA ligase (tetradecenoate transport via vectoral Co-A coupling)
   ATP [cytosol] + CoA [cytosol] + H+ [periplasm] + Tetradecenoate (n-C14:1) [periplasm] => AMP [cytosol] + H+ [cytosol] + Diphosphate [cytosol] + Tetradecenoyl-CoA (n-C14:1CoA) [cytosol]
   Genes: WP_006978821.1

72. Fatty-acid-CoA thioesterase (tetradecenoate)
   H2O + Tetradecenoyl-CoA (n-C14:1CoA) => CoA + H+ + Tetradecenoate (n-C14:1)  (cytosol)

73. Fatty-acid-CoA ligase (hexadecanoate transport via vectoral Co-A coupling)
   ATP [cytosol] + CoA [cytosol] + H+ [periplasm] + Hexadecanoate (n-C16:0) [periplasm] => AMP [cytosol] + H+ [cytosol] + Palmitoyl-CoA (n-C16:0CoA) [cytosol] + Diphosphate [cytosol]
   Genes: WP_006978821.1

74. Fatty-acid-CoA thioesterase (hexadecanoate), EC 3.1.2.22
   H2O + Palmitoyl-CoA (n-C16:0CoA) => CoA + H+ + Hexadecanoate (n-C16:0)  (cytosol)

75. Fatty-acid-CoA ligase (hexadecenoate transport via vectoral Co-A coupling)
   ATP [cytosol] + CoA [cytosol] + H+ [periplasm] + Hexadecenoate (n-C16:1) [periplasm] => AMP [cytosol] + H+ [cytosol] + Hexadecenoyl-CoA (n-C16:1CoA) [cytosol] + Diphosphate [cytosol]
   Genes: WP_006978821.1

76. Fatty-acid-CoA thioesterase (hexadecenoate)
   H2O + Hexadecenoyl-CoA (n-C16:1CoA) => CoA + H+ + Hexadecenoate (n-C16:1)  (cytosol)

77. Fatty-acid-CoA ligase (octadecanoate transport via vectoral Co-A coupling)
   ATP [cytosol] + CoA [cytosol] + H+ [periplasm] + Octadecanoate (n-C18:0) [periplasm] => AMP [cytosol] + H+ [cytosol] + Diphosphate [cytosol] + Stearoyl-CoA (n-C18:0CoA) [cytosol]
   Genes: WP_006978821.1

78. Fatty-acid-CoA ligase (octadecenoate transport via vectoral Co-A coupling)
   ATP [cytosol] + CoA [cytosol] + H+ [periplasm] + Octadecenoate (n-C18:1) [periplasm] => AMP [cytosol] + H+ [cytosol] + Octadecenoyl-CoA (n-C18:1CoA) [cytosol] + Diphosphate [cytosol]
   Genes: WP_006978821.1

79. Fatty-acid-CoA thioesterase (octadecenoate)
   H2O + Octadecenoyl-CoA (n-C18:1CoA) => CoA + H+ + Octadecenoate (n-C18:1)  (cytosol)

80. Fatty-acid-CoA ligase (hexanoate transport via vectoral Co-A coupling)
   ATP [cytosol] + CoA [cytosol] + H+ [periplasm] + Hexanoate (n-C6:0) [periplasm] => AMP [cytosol] + H+ [cytosol] + Hexanoyl-CoA (n-C6:0CoA) [cytosol] + Diphosphate [cytosol]
   Genes: WP_006978821.1

81. Glucosamine-1-phosphate N-acetyltransferase, EC 2.3.1.157
   Acetyl-CoA + D-Glucosamine 1-phosphate => N-Acetyl-D-glucosamine 1-phosphate + CoA + H+  (cytosol)
   Genes: WP_006980054.1

82. UDP-N-acetylglucosamine diphosphorylase, EC 2.7.7.23
   N-Acetyl-D-glucosamine 1-phosphate + H+ + UTP => Diphosphate + UDP-N-acetyl-D-glucosamine  (cytosol)
   Genes: WP_006980054.1

83. UDP-N-acetylglucosamine:undecaprenylphosphate N-acetylglucosamine -1-phosphate transferase
   UDP-N-acetyl-D-glucosamine + Undecaprenyl phosphate => UMP + Undecaprenyl diphospho N-acetyl-glucosamine  (cytosol)
   Genes: WP_006977661.1

84. UDP-N-acetylglucosamine 1-carboxyvinyltransferase, EC 2.5.1.7
   Phosphoenolpyruvate + UDP-N-acetyl-D-glucosamine => Phosphate + UDP-N-acetyl-3-O-(1-carboxyvinyl)-D-glucosamine  (cytosol)
   Genes: WP_006978832.1

85. UDP-N-acetylenolpyruvoylglucosamine reductase, EC 1.3.1.98
   H+ + NADPH + UDP-N-acetyl-3-O-(1-carboxyvinyl)-D-glucosamine => NADP+ + UDP-N-acetylmuramate  (cytosol)

86. UDP-N-acetylmuramoyl-L-alanine synthetase, EC 6.3.2.8
   L-Alanine + ATP + UDP-N-acetylmuramate => ADP + H+ + Phosphate + UDP-N-acetylmuramoyl-L-alanine  (cytosol)
   Genes: WP_006980257.1

87. UDP-N-acetylmuramoyl-L-alanyl-D-glutamate synthetase, EC 6.3.2.9
   ATP + D-Glutamate + UDP-N-acetylmuramoyl-L-alanine => ADP + H+ + Phosphate + UDP-N-acetylmuramoyl-L-alanyl-D-glutamate  (cytosol)
   Genes: WP_083805146.1

88. UDP-N-acetylmuramoyl-L-alanyl-D-glutamyl-meso-2,6-diaminopimelate synthetase, EC 6.3.2.13
   Meso-2,6-Diaminoheptanedioate + ATP + UDP-N-acetylmuramoyl-L-alanyl-D-glutamate => ADP + H+ + Phosphate + UDP-N-acetylmuramoyl-L-alanyl-D-gamma-glutamyl-meso-2,6-diaminopimelate  (cytosol)
   Genes: WP_006980264.1

89. Glucose-1-phosphate thymidylyltransferase, EC 2.7.7.24
   DTTP + D-Glucose 1-phosphate + H+ => DTDPglucose + Diphosphate  (cytosol)
   Genes: WP_006978190.1 or WP_006980333.1 or WP_006982069.1

90. DTDPglucose 4,6-dehydratase, EC 4.2.1.46
   DTDPglucose => DTDP-4-dehydro-6-deoxy-D-glucose + H2O  (cytosol)
   Genes: WP_006979532.1 or WP_006979868.1 or WP_006980332.1 or WP_006981777.1 or WP_042725388.1

91. DTDP-4-dehydrorhamnose 3,5-epimerase, EC 5.1.3.13
   DTDP-4-dehydro-6-deoxy-D-glucose => DTDP-4-dehydro-6-deoxy-L-mannose  (cytosol)

92. UTP-glucose-1-phosphate uridylyltransferase (irreversible), EC 2.7.7.9
   D-Glucose 1-phosphate + H+ + UTP => Diphosphate + UDPglucose  (cytosol)
   Genes: WP_006977521.1 or WP_006982069.1

93. UDPglucose 6-dehydrogenase, EC 1.1.1.22
   H2O + 2 NAD+ + UDPglucose => 3 H+ + 2 NADH + UDP-D-glucuronate  (cytosol)
   Genes: WP_006979365.1

94. Glutamine-fructose-6-phosphate transaminase, EC 2.6.1.16
   D-Fructose 6-phosphate + L-Glutamine => D-Glucosamine 6-phosphate + L-Glutamate  (cytosol)
   Genes: WP_006981628.1

95. Phosphoglucosamine mutase, EC 5.4.2.10
   D-Glucosamine 1-phosphate <=> D-Glucosamine 6-phosphate  (cytosol)
   Genes: WP_006980357.1

96. Glutamate racemase, EC 5.1.1.3
   D-Glutamate <=> L-Glutamate  (cytosol)
   Genes: WP_006978808.1

97. Mannose-1-phosphate guanylyltransferase (GDP), EC 2.7.7.22
   GDP + H+ + D-Mannose 1-phosphate => GDP-D-mannose + Phosphate  (cytosol)
   Genes: WP_006979875.1 or WP_006983002.1

98. GDP-mannose mannosyl hydrolase
   GDP-D-mannose + H2O => GDP + H+ + D-Mannose  (cytosol)

99. Murein D,D-carboxypeptidase (murein5px4p) (periplasm), EC 3.4.16.4
   H2O + Two disacharide linked murein units, pentapeptide crosslinked tetrapeptide (A2pm->D-ala) (middle of chain) => D-Alanine + Two disacharide linked murein units, tetrapeptide corsslinked tetrapeptide (A2pm->D-ala) (middle of chain)  (extracellular space)
   Genes: WP_006979922.1

100. Murein D,D-carboxypeptidase (murein5px4px4p) (periplasm), EC 3.4.16.4
   H2O + Three disacharide linked murein units (pentapeptide crosslinked tetrapeptide (A2pm->D-ala) tetrapeptide corsslinked tetrapeptide (A2pm->D-ala)) (middle of chain) => D-Alanine + Three disacharide linked murein units (tetrapeptide crosslinked tetrapeptide (A2pm->D-ala) & tetrapeptide corsslinked tetrapeptide (A2pm->D-ala)) (middle of chain)  (extracellular space)
   Genes: WP_006979922.1

101. Murein D,D-carboxypeptidase (murein5p5p) (periplasm), EC 3.4.16.4
   H2O + Two linked disacharide pentapeptide murein units (uncrosslinked, middle of chain) => D-Alanine + Two linked disacharide pentapeptide and tetrapeptide murein units (uncrosslinked, middle of chain)  (extracellular space)
   Genes: WP_006979922.1

102. Murein D,D-carboxypeptidase (murein5p4p) (periplasm), EC 3.4.16.4
   H2O + Two linked disacharide pentapeptide and tetrapeptide murein units (uncrosslinked, middle of chain) => D-Alanine + Two linked disacharide tetrapeptide murein units (uncrosslinked, middle of chain)  (extracellular space)
   Genes: WP_006979922.1

103. Murein D,D-carboxypeptidase (murein5p3p) (periplasm), EC 3.4.16.4
   H2O + Two linked disacharide pentapeptide and tripeptide murein units (uncrosslinked, middle of chain) => D-Alanine + Two linked disacharide tetrapeptide and tripeptide murein units (uncrosslinked, middle of chain)  (extracellular space)
   Genes: WP_006979922.1

104. Myo-inositol 1-phosphatase, EC 3.1.3.25
   H2O + 1D-myo-Inositol 1-phosphate => Myo-Inositol + Phosphate  (cytosol)
   Genes: WP_006981488.1

105. Undecaprenyl-diphosphatase
   H2O + Undecaprenyl diphosphate => H+ + Phosphate + Undecaprenyl phosphate  (cytosol)
   Genes: WP_006983570.1

106. Undecaprenyl phosphate 4-amino-4-deoxy L-arabinose synthase
   Undecaprenyl phosphate + Uridine 5''-diphospho-{beta}-4-deoxy-4-amino-L-arabinose => Undecaprenyl phosphate-4-amino-4-deoxy-L-arabinose + UDP  (cytosol)
   Genes: WP_006979427.1 or WP_006983235.1

107. Undecaprenyl-diphosphatase (periplasm)
   H2O + Undecaprenyl diphosphate => H+ + Phosphate + Undecaprenyl phosphate  (periplasm)
   Genes: WP_006983570.1

108. Undecaprenyl phosphate transport (external to cytoplasm)
   Undecaprenyl phosphate [extracellular space] => Undecaprenyl phosphate [cytosol]

109. UDPgalactopyranose mutase, EC 5.4.99.9
   UDPgalactose => UDP-D-galacto-1,4-furanose  (cytosol)
   Genes: WP_006982603.1

Genes: WP_006981439.1, WP_083805280.1, WP_006979045.1, WP_006983240.1, WP_006981214.1, WP_042726235.1, WP_006982977.1, WP_006977661.1, WP_006980255.1, WP_006982439.1, WP_006978821.1, WP_006980054.1, WP_006978190.1, WP_006980333.1, WP_006982069.1, WP_006977521.1, WP_006981628.1, WP_006978808.1, WP_006979875.1, WP_006983002.1, WP_006979922.1, WP_006981488.1, WP_006980262.1, WP_006980357.1, WP_006979532.1, WP_006979868.1, WP_006980332.1, WP_006981777.1, WP_042725388.1, WP_006980264.1, WP_006978832.1, WP_006979823.1, WP_006980258.1, WP_083805146.1, WP_006980257.1, WP_006983570.1, WP_006982603.1, WP_006979365.1, WP_006980263.1, WP_006979427.1, WP_006983235.1

Subsystem: Cell Envelope Biosynthesis